Pathway: Terpenoid backbone biosynthesis - Pseudoduganella armeniaca
KEGG pathway masz00900
Organism: Pseudoduganella armeniaca (Prokaryotes > Bacteria > Betaproteobacteria > Pseudoduganella)
Derived from the reference map by orthology, which does not show that the pathway is active here.
Class: Metabolism > Metabolism of terpenoids and polyketides

## C5 isoprenoid biosynthesis, non-mevalonate pathway (module M00096, partly present)
(1) D-Glyceraldehyde 3-phosphate + Pyruvate <=> 1-Deoxy-D-xylulose 5-phosphate. Pyruvate + D-Glyceraldehyde 3-phosphate <=> 1-Deoxy-D-xylulose 5-phosphate + CO2 (R05636, EC 2.2.1.7). Catalysed by 1-deoxy-D-xylulose-5-phosphate synthase: C9I28_06780.
(2) 1-Deoxy-D-xylulose 5-phosphate => 2-C-Methyl-D-erythritol 4-phosphate. 2-C-Methyl-D-erythritol 4-phosphate + NADP+ <=> 1-Deoxy-D-xylulose 5-phosphate + NADPH + H+ (R05688, EC 1.1.1.267). Catalysed by 1-deoxy-D-xylulose-5-phosphate reductoisomerase: C9I28_17410.
(3) 2-C-Methyl-D-erythritol 4-phosphate => 4-(Cytidine 5'-diphospho)-2-C-methyl-D-erythritol. 2-C-Methyl-D-erythritol 4-phosphate + CTP <=> 4-(Cytidine 5'-diphospho)-2-C-methyl-D-erythritol + Diphosphate (R05633, EC 2.7.7.60). Catalysed by 2-C-methyl-D-erythritol 4-phosphate cytidylyltransferase: C9I28_20465.
(4) 4-(Cytidine 5'-diphospho)-2-C-methyl-D-erythritol => 2-Phospho-4-(cytidine 5'-diphospho)-2-C-methyl-D-erythritol. Reaction R05634. No gene is listed for this step.
(5) 2-Phospho-4-(cytidine 5'-diphospho)-2-C-methyl-D-erythritol => 2-C-Methyl-D-erythritol 2,4-cyclodiphosphate. 2-Phospho-4-(cytidine 5'-diphospho)-2-C-methyl-D-erythritol <=> 2-C-Methyl-D-erythritol 2,4-cyclodiphosphate + CMP (R05637, EC 4.6.1.12). Catalysed by 2-C-methyl-D-erythritol 2,4-cyclodiphosphate synthase: C9I28_20460.
(6) 2-C-Methyl-D-erythritol 2,4-cyclodiphosphate => 1-Hydroxy-2-methyl-2-butenyl 4-diphosphate. 2-C-Methyl-D-erythritol 2,4-cyclodiphosphate + 2 Reduced ferredoxin <=> 1-Hydroxy-2-methyl-2-butenyl 4-diphosphate + H2O + 2 Oxidized ferredoxin (R08689, EC 1.17.7.1). Catalysed by (E)-4-hydroxy-3-methylbut-2-enyl-diphosphate synthase: ispG (C9I28_21210). Alternatively: 1-Hydroxy-2-methyl-2-butenyl 4-diphosphate + H2O + Oxidized flavodoxin <=> 2-C-Methyl-D-erythritol 2,4-cyclodiphosphate + Reduced flavodoxin (R10859, EC 1.17.7.3). Catalysed by (E)-4-hydroxy-3-methylbut-2-enyl-diphosphate synthase: ispG.
(7) 1-Hydroxy-2-methyl-2-butenyl 4-diphosphate => Isopentenyl diphosphate. 1-Hydroxy-2-methyl-2-butenyl 4-diphosphate + 2 Reduced ferredoxin + 2 H+ <=> Isopentenyl diphosphate + 2 Oxidized ferredoxin + H2O (R05884, EC 1.17.7.4). Catalysed by 4-hydroxy-3-methylbut-2-en-1-yl diphosphate reductase: C9I28_23275.
(8) Isopentenyl diphosphate <=> Dimethylallyl diphosphate. Reaction R01123. No gene is listed for this step.

## C10-C20 isoprenoid biosynthesis, bacteria (module M00364, partly present)
(1) Dimethylallyl diphosphate + Isopentenyl diphosphate => Geranyl diphosphate. Dimethylallyl diphosphate + Isopentenyl diphosphate <=> Diphosphate + Geranyl diphosphate (R01658, EC 2.5.1.1). Catalysed by farnesyl diphosphate synthase: C9I28_06775.
(2) Geranyl diphosphate + Isopentenyl diphosphate => trans,trans-Farnesyl diphosphate. Geranyl diphosphate + Isopentenyl diphosphate <=> Diphosphate + trans,trans-Farnesyl diphosphate (R02003, EC 2.5.1.10). Catalysed by farnesyl diphosphate synthase: C9I28_06775.
(3) trans,trans-Farnesyl diphosphate + Isopentenyl diphosphate => Geranylgeranyl diphosphate. Reaction R02061. No gene is listed for this step.

## Further reactions
  Acetyl-CoA <=> Acetoacetyl-CoA. 2 Acetyl-CoA <=> CoA + Acetoacetyl-CoA (R00238, EC 2.3.1.9). Catalysed by acetyl-CoA C-acetyltransferase: C9I28_15045, C9I28_01045, C9I28_25895, C9I28_24475, C9I28_02545.
  trans-Anhydromevalonate 5-phosphate => Isopentenyl phosphate. trans-Anhydromevalonate 5-phosphate <=> Isopentenyl phosphate + CO2 (R12895, EC 4.1.1.126). Catalysed by flavin prenyltransferase: C9I28_01010.
  1-Hydroxy-2-methyl-2-butenyl 4-diphosphate => Dimethylallyl diphosphate. Dimethylallyl diphosphate + 2 Oxidized ferredoxin + H2O <=> 1-Hydroxy-2-methyl-2-butenyl 4-diphosphate + 2 Reduced ferredoxin + 2 H+ (R08210, EC 1.17.7.4). Catalysed by 4-hydroxy-3-methylbut-2-en-1-yl diphosphate reductase: C9I28_23275.
  trans,trans-Farnesyl diphosphate => di-trans,poly-cis-Undecaprenyl diphosphate. trans,trans-Farnesyl diphosphate + 8 Isopentenyl diphosphate <=> di-trans,poly-cis-Undecaprenyl diphosphate + 8 Diphosphate (R06447, EC 2.5.1.31). Catalysed by undecaprenyl diphosphate synthase: uppS (C9I28_17420).
  trans,trans-Farnesyl diphosphate => all-trans-Octaprenyl diphosphate. trans,trans-Farnesyl diphosphate + 5 Isopentenyl diphosphate <=> all-trans-Octaprenyl diphosphate + 5 Diphosphate (R09248, EC 2.5.1.90). Catalysed by octaprenyl-diphosphate synthase: C9I28_07950.
  S-Farnesyl protein => Protein C-terminal S-farnesyl-L-cysteine. S-Farnesyl protein + H2O <=> Protein C-terminal S-farnesyl-L-cysteine + Peptide (R09845, EC 3.4.24.84). Catalysed by STE24 endopeptidase: C9I28_10255.
